One subsystem of Path2Models BMID000000141691, a genome-scale metabolic model of Rickettsia peacockii (strain Rustic): 1 reaction and 1 gene.
The model assigns no subsystems; reactions are grouped by the KEGG pathway of their KEGG reaction, so a group may be only a fragment of its pathway. Arrows are two-way because the pipeline did not curate directions.

1. dTDP-6-deoxy-L-talose:NADP+ 4-oxidoreductase, EC 1.1.1.133, 1.1.1.134
   H(+) + dTDP-4-dehydro-6-deoxy-L-mannose(2-) + NADPH ⇌ NADP(+) + dTDP-6-deoxy-beta-L-mannose  (intracellular)
   Genes: RPR_07025
   KEGG R02776, R02777

Subsystem: Polyketide sugar unit biosynthesis